MapMan bin: Protein biosynthesis > ribosome biogenesis > large ribosomal subunit (LSU) > LSU proteome > component RPL39
Species: Medicago truncatula
Database: MapMan bin assignment (PLAZA 5.0)
Identifier: 17.1.2.1.42
Parent bin: Protein biosynthesis > ribosome biogenesis > large ribosomal subunit (LSU) > LSU proteome

Genes assigned to this bin (2):
- Medtr3g106310
- Medtr1g013070
